Organism: Chitinophaga fulva. Proteins placed by automatic annotation (unreviewed entries).

Sub-pathway: (R,R)-butane-2,3-diol from pyruvate
Step 2 of 3: acetolactate decarboxylase (EC 4.1.1.5). Genes: HHL17_12010 (A0A848GML9)
  (2S)-2-acetolactate + H(+) = (R)-acetoin + CO2 [RHEA:21580]

Pathway: (R,R)-butane-2,3-diol biosynthesis (polyol metabolism) in Chitinophaga fulva.
